MapMan bin: Lipid metabolism > fatty acid biosynthesis > fatty acid desaturation > trans-delta-3-hexadecenoic acid phosphatidylglycerol desaturase (FAD4)
Species: Tarenaya hassleriana
Database: MapMan bin assignment (PLAZA 5.0)
Identifier: 5.1.7.4
Parent bin: Lipid metabolism > fatty acid biosynthesis > fatty acid desaturation

Genes assigned to this bin (1):
- THA.LOC104809192
